EIF5A hypusination in Rhizopogon vesiculosus

Class: Protein modification. Proteins placed by automatic annotation (unreviewed entries).

Member: deoxyhypusine monooxygenase (EC 1.14.99.29). Genes: LIA1 (AZE42_11665, A0A1J8QC06)
  [eIF5A protein]-deoxyhypusine + AH2 + O2 = [eIF5A protein]-hypusine + A + H2O [RHEA:14101]
